Pathway: Arginine biosynthesis - Ralstonia mannitolilytica
KEGG pathway rmn00220
Organism: Ralstonia mannitolilytica (Prokaryotes > Bacteria > Betaproteobacteria > Ralstonia)
Projected from a reference pathway through KEGG orthologs, so not all of it need apply to this organism.
Class: Metabolism > Amino acid metabolism

## Ornithine biosynthesis, glutamate => ornithine (module M00028, complete in this genome)
1) L-Glutamate => N-Acetyl-L-glutamate. Acetyl-CoA + L-Glutamate <=> CoA + N-Acetyl-L-glutamate (R00259, EC 2.3.1.1). Catalysed by amino-acid N-acetyltransferase: TK49_18330; glutamate N-acetyltransferase / amino-acid N-acetyltransferase: argJ (TK49_06235); amino-acid N-acetyltransferase: TK49_10390.
2) N-Acetyl-L-glutamate => N-Acetyl-L-glutamate 5-phosphate. ATP + N-Acetyl-L-glutamate <=> ADP + N-Acetyl-L-glutamate 5-phosphate (R02649, EC 2.7.2.8). Catalysed by acetylglutamate kinase: TK49_03385.
3) N-Acetyl-L-glutamate 5-phosphate => N-Acetyl-L-glutamate 5-semialdehyde. N-Acetyl-L-glutamate 5-semialdehyde + Orthophosphate + NADP+ <=> N-Acetyl-L-glutamate 5-phosphate + NADPH + H+ (R03443, EC 1.2.1.38). Catalysed by N-acetyl-gamma-glutamyl-phosphate reductase: TK49_02850, TK49_03795, TK49_23150.
4) N-Acetyl-L-glutamate 5-semialdehyde => N-Acetylornithine. N-Acetylornithine + 2-Oxoglutarate <=> N-Acetyl-L-glutamate 5-semialdehyde + L-Glutamate (R02283, EC 2.6.1.11). Catalysed by acetylornithine/N-succinyldiaminopimelate aminotransferase: argD (TK49_15475).
5) N-Acetylornithine => L-Ornithine. N-Acetylornithine + H2O <=> Acetate + L-Ornithine (R00669, EC 3.5.1.16). Catalysed by acetylornithine deacetylase: TK49_06055, TK49_12155. Alternatively: N-Acetylornithine + L-Glutamate <=> L-Ornithine + N-Acetyl-L-glutamate (R02282, EC 2.3.1.35). Catalysed by glutamate N-acetyltransferase / amino-acid N-acetyltransferase: argJ.

## Arginine biosynthesis, ornithine => arginine (module M00844, complete in this genome)
1) Carbamoyl phosphate + L-Ornithine => L-Citrulline. Carbamoyl phosphate + L-Ornithine <=> Orthophosphate + L-Citrulline (R01398, EC 2.1.3.3). Catalysed by ornithine carbamoyltransferase: TK49_16010.
2) L-Citrulline + L-Aspartate => N-(L-Arginino)succinate. ATP + L-Citrulline + L-Aspartate <=> AMP + Diphosphate + N-(L-Arginino)succinate (R01954, EC 6.3.4.5). Catalysed by argininosuccinate synthase: TK49_16005.
3) N-(L-Arginino)succinate => L-Arginine + Fumarate. N-(L-Arginino)succinate <=> Fumarate + L-Arginine (R01086, EC 4.3.2.1). Catalysed by argininosuccinate lyase: TK49_15105.

## Further reactions
* N-Acetyl-L-citrulline => L-Citrulline. N-Acetyl-L-citrulline + H2O <=> Acetate + L-Citrulline (R09107, EC 3.5.1.16). Catalysed by acetylornithine deacetylase: TK49_06055, TK49_12155.
* L-Glutamine => Carbamoyl phosphate. 2 ATP + L-Glutamine + HCO3- + H2O <=> 2 ADP + Orthophosphate + L-Glutamate + Carbamoyl phosphate (R00575, EC 6.3.5.5). Catalysed by carbamoyl-phosphate synthase large subunit: carB (TK49_13165); carbamoyl-phosphate synthase small subunit: TK49_13175.
* L-Arginine => L-Ornithine + Urea. L-Arginine + H2O <=> L-Ornithine + Urea (R00551, EC 3.5.3.1). Catalysed by arginase: TK49_03860.
* L-Glutamate <=> Ammonia. L-Glutamate + NAD+ + H2O <=> 2-Oxoglutarate + Ammonia + NADH + H+ (R00243, EC 1.4.1.3). Catalysed by glutamate dehydrogenase (NAD(P)+): TK49_05475.
* L-Glutamate <=> Ammonia. L-Glutamate + NADP+ + H2O <=> 2-Oxoglutarate + Ammonia + NADPH + H+ (R00248, EC 1.4.1.3). Catalysed by glutamate dehydrogenase (NAD(P)+): TK49_05475.
* L-Glutamine => Ammonia. L-Glutamine + H2O <=> L-Glutamate + Ammonia (R00256, EC 3.5.1.2, 6.3.5.5). Catalysed by glutaminase: TK49_21750; carbamoyl-phosphate synthase large subunit: carB; carbamoyl-phosphate synthase small subunit: TK49_13175.
* Urea => Ammonia + HCO3-. Urea + 2 H2O <=> HCO3- + 2 Ammonia (R13420, EC 3.5.1.5). Catalysed by urease subunit alpha: ureC (TK49_13685); urease subunit beta: ureB (TK49_13690); urease subunit gamma: ureA (TK49_13700).
* 2-Oxoglutarate => L-Glutamate. L-Alanine + 2-Oxoglutarate <=> Pyruvate + L-Glutamate (R00258, EC 2.6.1.2). Catalysed by alanine-synthesizing transaminase: TK49_10780.

## Compounds on the reference map, across all species
CO2; Ammonia; L-Glutamate; 2-Oxoglutarate; L-Aspartate; L-Arginine; L-Glutamine; L-Ornithine; Urea; Fumarate; Carbamoyl phosphate; HCO3-; L-Citrulline; N-Acetylornithine; N-Acetyl-L-glutamate; Urea-1-carboxylate; N-Acetyl-L-glutamate 5-semialdehyde; N-(L-Arginino)succinate; N-Acetyl-L-glutamate 5-phosphate; N-Acetyl-L-citrulline; LysW-L-glutamate; LysW-L-glutamyl 5-phosphate; LysW-L-glutamate 5-semialdehyde; LysW-L-ornithine

## Modules complete in this genome
* Ornithine biosynthesis, glutamate => ornithine (M00028)
* Arginine biosynthesis, ornithine => arginine (M00844)

## Related pathways
* Citrate cycle (TCA cycle); Pyrimidine metabolism; Alanine, aspartate and glutamate metabolism; Arginine and proline metabolism; D-Amino acid metabolism; Nitrogen metabolism
